DNA replication in Ruegeria profundi

Class: Genetic information processing. Proteins placed by automatic annotation (unreviewed entries).

Member: ribonucleoside-diphosphate reductase (EC 1.17.4.1). Genes: AVO44_17870 (A0A0X3TNB1), AVO44_17875 (A0A0X3TNH1)
  a 2'-deoxyribonucleoside 5'-diphosphate + [thioredoxin]-disulfide + H2O = a ribonucleoside 5'-diphosphate + [thioredoxin]-dithiol [RHEA:23252]
